Glycolysis in Polaribacter atrinae

Class: Carbohydrate degradation. Proteins placed by automatic annotation (unreviewed entries).

Sub-pathway: D-glyceraldehyde 3-phosphate and glycerone phosphate from D-glucose
Step 2 of 4: glucose-6-phosphate isomerase (EC 5.3.1.9). Genes: pgi (LPB303_06860, A0A176TDI1)
  alpha-D-glucose 6-phosphate = beta-D-fructose 6-phosphate [RHEA:11816]
Step 3 of 4: diphosphate--fructose-6-phosphate 1-phosphotransferase (EC 2.7.1.90). Genes: LPB303_03800 (A0A176TE57)
  beta-D-fructose 6-phosphate + diphosphate = beta-D-fructose 1,6-bisphosphate + phosphate + H(+) [RHEA:13613]
Step 3 of 4: 6-phosphofructokinase (EC 2.7.1.11). Genes: pfkA (LPB303_10365, A0A176TAE7)
  beta-D-fructose 6-phosphate + ATP = beta-D-fructose 1,6-bisphosphate + ADP + H(+) [RHEA:16109]
Step 4 of 4: fructose-bisphosphate aldolase (EC 4.1.2.13). Genes: LPB303_07715 (A0A176TBL3)
  beta-D-fructose 1,6-bisphosphate = D-glyceraldehyde 3-phosphate + dihydroxyacetone phosphate [RHEA:14729]

Sub-pathway: D-glyceraldehyde 3-phosphate from glycerone phosphate
Step 1 of 1: triose-phosphate isomerase (EC 5.3.1.1). Genes: tpiA (LPB303_13345, A0A176T679)
  D-glyceraldehyde 3-phosphate = dihydroxyacetone phosphate [RHEA:18585]

Sub-pathway: pyruvate from D-glyceraldehyde 3-phosphate
Step 2 of 5: phosphoglycerate kinase (EC 2.7.2.3). Genes: pgk (LPB303_06920, A0A176TC67)
  (2R)-3-phosphoglycerate + ATP = (2R)-3-phospho-glyceroyl phosphate + ADP [RHEA:14801]
Step 3 of 5: phosphoglycerate mutase (2,3-diphosphoglycerate-dependent) (EC 5.4.2.11); phosphoglycerate mutase (2,3-diphosphoglycerate-independent) (EC 5.4.2.12). Genes: gpmI (LPB303_00210, A0A176TGQ8)
  (2R)-2-phosphoglycerate = (2R)-3-phosphoglycerate [RHEA:15901]
Step 4 of 5: phosphopyruvate hydratase (EC 4.2.1.11). Genes: eno (LPB303_14230, A0A176T5E7)
  (2R)-2-phosphoglycerate = phosphoenolpyruvate + H2O [RHEA:10164]
Step 5 of 5: pyruvate kinase (EC 2.7.1.40). Genes: LPB303_02285 (A0A176TES9)
  pyruvate + ATP = phosphoenolpyruvate + ADP + H(+) [RHEA:18157]
